Organism: Sus scrofa

Ligands in cell-cell communication lists:
1. CD28: listed by ConnectomeDB2025; inferred from the human pair; PMID 7534620
2. CTLA4 (Cytotoxic T-lymphocyte protein 4): listed by ConnectomeDB2025; inferred from the human pair; PMID 35999394

Receptor: CD86